Pathway: Mitophagy - animal - Chanodichthys erythropterus (predatory carp)
KEGG pathway cery04137
Organism: Chanodichthys erythropterus (predatory carp) (Eukaryotes > Animals > Fishes > Cypriniformes)
The steps and any description are KEGG's general ones. This genome's genes are matched to them by orthology.
Class: Cellular Processes > Transport and catabolism

[Interactions and regulation (reference wiring, genes placed by orthology)]
  amfra activates the complex of uba52 group (uba52, rps27a, ubc, ubb, 137020837 [RP-S27Ae]) + mfn1a group (mfn1a, mfn1b, mfn2, rhot1b, rhot1a, rhot2, fkbp16, fkbp8, tomm70) by ubiquitination.
  smurf2/smurf1 activates the complex of uba52 group + mfn1a group by ubiquitination.
  traf2a/traf2b/137033976 [TRAF2] activates the complex of uba52 group + mfn1a group by ubiquitination.
  marchf5/marchf5l activates the complex of uba52 group + mfn1a group by ubiquitination.
  ambra1b/ambra1a activates pink1 and huwe1.
  pink1 activates bcl2l1 by phosphorylation.
  bcl2l1 inhibits pgam5.
  pgam5 inhibits fundc1/137011734 [FUNDC1] by dephosphorylation.
  fundc1/137011734 [FUNDC1] binds gabarapl2 group (gabarapl2, gabarapb, gabarapa, map1lc3b, map1lc3c, map1lc3a, map1lc3cl, zgc:92606).
  huwe1 activates the complex of uba52 group + mfn1a group by ubiquitination.
  The complex of pink1 + tomm40/tomm40l/si:dkey-71l1.1 + tomm70 + tomm20a/tomm20b + tomm7 activates siah1, arih1/arih1l and becn1.
  The complex of pink1 + tomm40/tomm40l/si:dkey-71l1.1 + tomm70 + tomm20a/tomm20b + tomm7 activates prkn by phosphorylation.
  arih1/arih1l activates the complex of uba52 group + mfn1a group by ubiquitination.
  siah1 activates the complex of uba52 group + mfn1a group by ubiquitination.
  prkn activates the complex of uba52 group + mfn1a group by ubiquitination.
  prkn inhibits mfn2.
  mfn2 binds opa1.
  mul2/mul3/mul1 activates the complex of uba52 group + mfn1a group by ubiquitination.
  tbk1 activates sqstm1, calcoco2 and optn by phosphorylation.
  calcoco2 binds gabarapl2 group.
  sqstm1 binds gabarapl2 group.
  optn binds gabarapl2 group.
  usp8 activates prkn.
  137024674 [USP15]/137025119 [USP15] inhibits mfn1a group.
  mfn1a group binds tax1bp1b/tax1bp1a, sqstm1, calcoco2, optn and nbr1a/nbr1b.
  tax1bp1b/tax1bp1a binds gabarapl2 group.
  nbr1a/nbr1b binds gabarapl2 group.
  usp30 inhibits mfn1a group.
  csnk2a2b group (csnk2a2b, csnk2a4, csnk2a2a, csnk2a1, csnk2b, zgc:86598) inhibits fundc1/137011734 [FUNDC1] by phosphorylation.
  src inhibits fundc1/137011734 [FUNDC1] by phosphorylation.
  ulk1b/ulk1a activates fundc1/137011734 [FUNDC1], bnip4/bnip3/zgc:73226 and bnip3la/bnip3lb by phosphorylation.
  bnip3la/bnip3lb binds gabarapl2 group.
  bnip4/bnip3/zgc:73226 binds gabarapl2 group.
  eif2ak3 activates eif2s1a/eif2s1b by phosphorylation.
  eif2s1a/eif2s1b activates atf4b/atf4a.
  atf4b/atf4a induces expression of prkn.
  hrasa group (hrasa, hrasb, kras, nras, mrasb, mrasa, rras, rras2, zgc:55558) indirectly activates hif1al/hif1ab/hif1aa.
  hif1al/hif1ab/hif1aa induces expression of bnip4/bnip3/zgc:73226 and bnip3la/bnip3lb.
  mapk8b group (mapk8b, mapk9, mapk10, mapk8a) activates jun/june by phosphorylation.
  e2f1 induces expression of bnip4/bnip3/zgc:73226.
  rela represses expression of bnip4/bnip3/zgc:73226.
  bcl2l13 binds gabarapl2 group.
  fkbp16/fkbp8 binds gabarapl2 group.
  mul2/mul3/mul1 binds gabarapl2 group.
  samm50/samm50l binds gabarapl2 group.
  phb2a/phb2b binds gabarapl2 group.
  nlrx1 binds gabarapl2 group.
  mtx2 group (mtx2, mtx3, mtx1a, mtx1b) binds gabarapl2 group.
  sp1 induces expression of bnip3la/bnip3lb.
  tp53/137030267 [TP53] induces expression of bnip3la/bnip3lb.
  rabgef1l/rabgef1 activates rab5aa group (rab5aa, rab5ab, rab5b, rab5c).
  The complex of mon1a/mon1bb/mon1ba + ccz1 activates rab7a group (rab7a, rab7b, si:dkey-13a21.4, zgc:100918).
  prkn indirectly activates mitfb/mitfa, tfeb and tfe3b/tfe3a.
  fis1/137033686 [FIS1] activates tbc1d15/tbc1d17/si:dkey-238d18.4.
  tbc1d15/tbc1d17/si:dkey-238d18.4 activates rab7a group.

[Genes]
  hrasa (137014687): HRas proto-oncogene, GTPase a isoform X1 [K02833]
  hrasb (137031219): HRas proto-oncogene, GTPase b [K02833]
  uba52 (137002612): ubiquitin-60S ribosomal protein L40 [K02927]
  rps27a (137011534): ubiquitin-40S ribosomal protein S27a [K02977]
  137020837: ubiquitin-ribosomal protein eS31 fusion protein [K02977]
  csnk2a2b (137015203): casein kinase II subunit alpha [K03097; EC 2.7.11.1]
  csnk2a4 (137021243): casein kinase II subunit alpha [K03097; EC 2.7.11.1]
  csnk2a2a (137030102): casein kinase II subunit alpha [K03097; EC 2.7.11.1]
  csnk2a1 (137034084): casein kinase II subunit alpha [K03097; EC 2.7.11.1]
  zgc:86598 (137037521): casein kinase II subunit alpha [K03097; EC 2.7.11.1]
  csnk2b (137037060): casein kinase II subunit beta [K03115]
  traf2a (137033632): TNF receptor-associated factor 2 [K03173; EC 2.3.2.27]
  traf2b (137033949): TNF receptor-associated factor 2 isoform X1 [K03173; EC 2.3.2.27]
  137033976: TNF receptor-associated factor 2 [K03173; EC 2.3.2.27]
  eif2s1a (137006542): eukaryotic translation initiation factor 2 subunit 1a [K03237]
  eif2s1b (137019226): eukaryotic translation initiation factor 2 subunit 1b [K03237]
  atf4b (137010445): activating transcription factor 4b [K04374]
  atf4a (137011051): cyclic AMP-dependent transcription factor ATF-4 [K04374]
  mapk8b (137008268): mitogen-activated protein kinase 8 isoform X1 [K04440; EC 2.7.11.24]
  mapk9 (137012088): mitogen-activated protein kinase 9 [K04440; EC 2.7.11.24]
  mapk10 (137012171): mitogen-activated protein kinase 10 isoform X1 [K04440; EC 2.7.11.24]
  mapk8a (137020639): mitogen-activated protein kinase 8 isoform X1 [K04440; EC 2.7.11.24]
  jun (137019377): transcription factor AP-1 [K04448]
  june (137034610): junE proto-oncogene, AP-1 transcription factor subunit [K04448]
  137030267: tumor protein p53 [K04451]
  tp53 (137033575): tumor protein p53 [K04451]
  siah1 (137022813): (RefSeq) E3 ubiquitin-protein ligase Siah1 isoform X1 [K04506; EC 2.3.2.27]
  prkn (137020782): (RefSeq) E3 ubiquitin-protein ligase parkin isoform X1 [K04556; EC 2.3.2.31]
  bcl2l1 (137009342): bcl-2-like protein 1 [K04570]
  smurf2 (137017363): E3 ubiquitin-protein ligase SMURF2 isoform X1 [K04678; EC 2.3.2.26]
  smurf1 (137017777): E3 ubiquitin-protein ligase SMURF1 isoform X1 [K04678; EC 2.3.2.26]
  sp1 (137021797): transcription factor Sp1 isoform X1 [K04684]
  rela (137030508): transcription factor p65 [K04735]
  tbk1 (137024126): serine/threonine-protein kinase TBK1 isoform X1 [K05410; EC 2.7.11.10]
  pink1 (137008932): (RefSeq) serine/threonine-protein kinase PINK1, mitochondrial [K05688; EC 2.7.11.1]
  src (137008711): proto-oncogene tyrosine-protein kinase Src [K05704; EC 2.7.10.2]
  mfn2 (137027314): (RefSeq) mitofusin-2 [K06030; EC 3.6.5.-]
  samm50 (137015001): (RefSeq) sorting and assembly machinery component 50 homolog A [K07277]
  samm50l (137023808): (RefSeq) sorting and assembly machinery component 50 homolog B [K07277]
  kras (137015480): GTPase KRas isoform X1 [K07827]
  zgc:55558 (137017475): GTPase KRas [K07827]
  nras (137026886): GTPase NRas [K07828]
  rras (137017621): ras-related protein R-Ras [K07830]
  rras2 (137030523): ras-related protein R-Ras2 isoform X1 [K07830]
  mrasb (137027832): ras-related protein M-Ras [K07831]
  mrasa (137035719): ras-related protein M-Ras isoform X1 [K07831]
  rhot1b (137011037): (RefSeq) mitochondrial Rho GTPase 1b isoform X1 [K07870; EC 3.6.5.-]
  rhot1a (137017507): (RefSeq) mitochondrial Rho GTPase 1-A isoform X1 [K07870; EC 3.6.5.-]
  rhot2 (137013451): mitochondrial Rho GTPase 2 [K07871; EC 3.6.5.-]
  rab5aa (137002248): (RefSeq) RAB5A, member RAS oncogene family, a [K07887]
  rab5ab (137037856): (RefSeq) RAB5A, member RAS oncogene family, b [K07887]
  rab5b (137036024): (RefSeq) ras-related protein Rab-5B [K07888]
  rab5c (137017488): (RefSeq) ras-related protein Rab-5C [K07889]
  si:dkey-13a21.4 (137021537): ras-related protein Rab-7a isoform X1 [K07897; EC 3.6.5.2]
  rab7a (137021623): ras-related protein Rab-7a [K07897; EC 3.6.5.2]
  rab7b (137027337): ras-related protein Rab-7b [K07897; EC 3.6.5.2]
  zgc:100918 (137029449): ras-related protein rab7-like [K07897; EC 3.6.5.2]
  hif1al (137004408): hypoxia inducible factor 1 subunit alpha, like isoform X1 [K08268]
  hif1ab (137018853): hypoxia inducible factor 1 subunit alpha b [K08268]
  hif1aa (137020649): hypoxia inducible factor 1 subunit alpha a isoform X1 [K08268]
  becn1 (137007804): beclin-1 isoform X1 [K08334]
  gabarapl2 (137015530): gamma-aminobutyric acid receptor-associated protein-like 2 [K08341]
  gabarapb (137030054): GABA(A) receptor-associated protein b [K08341]
  zgc:92606 (137031916): gamma-aminobutyric acid receptor-associated protein-like 1 [K08341]
  gabarapa (137034798): GABA(A) receptor-associated protein a [K08341]
  ubc (137028557): polyubiquitin-C [K08770]
  ubb (137033537): polyubiquitin-B [K08770]
  eif2ak3 (137019950): eukaryotic translation initiation factor 2-alpha kinase 3 [K08860; EC 2.7.11.1]
  tfe3b (137021532): transcription factor E3 [K09105]
  tfe3a (137026852): transcription factor E3 [K09105]
  foxo3a (137006931): forkhead box protein O3 [K09408]
  foxo3b (137019042): forkhead box protein O3 [K09408]
  mitfb (137009182): microphthalmia-associated transcription factor [K09455]
  mitfa (137010747): microphthalmia-associated transcription factor [K09455]
  fkbp16 (137023411): FK506-binding protein 8 [K09574; EC 5.2.1.8]
  fkbp8 (137027755): FK506-binding protein 8 [K09574; EC 5.2.1.8]
  map1lc3b (137015064): microtubule-associated proteins 1A/1B light chain 3B [K10435]
  map1lc3c (137020908): microtubule-associated proteins 1A/1B light chain 3C [K10435]
  map1lc3a (137021521): microtubule-associated proteins 1A/1B light chain 3A [K10435]
  map1lc3cl (137021796): microtubule-associated proteins 1A/1B light chain 3C [K10435]
  huwe1 (137009674): (RefSeq) E3 ubiquitin-protein ligase HUWE1 isoform X1 [K10592; EC 2.3.2.26]
  amfra (137015171): (RefSeq) E3 ubiquitin-protein ligase AMFR [K10636; EC 2.3.2.36]
  marchf5 (137020435): (RefSeq) E3 ubiquitin-protein ligase MARCH5 [K10660; EC 2.3.2.27]
  marchf5l (137029458): (RefSeq) E3 ubiquitin-protein ligase MARCHF5 [K10660; EC 2.3.2.27]
  si:dkey-71l1.1 (137034434): (RefSeq) mitochondrial import receptor subunit TOM40B [K11518]
  tomm40 (137035421): (RefSeq) mitochondrial import receptor subunit TOM40 homolog [K11518]
  tomm40l (137037703): (RefSeq) mitochondrial import receptor subunit TOM40B [K11518]
  usp8 (137023514): (RefSeq) ubiquitin carboxyl-terminal hydrolase 8 isoform X1 [K11839; EC 3.4.19.12]
  usp30 (137034302): (RefSeq) ubiquitin carboxyl-terminal hydrolase 30 isoform X1 [K11851; EC 3.4.19.12]
  arih1 (137023342): (RefSeq) E3 ubiquitin-protein ligase arih1 isoform X1 [K11968; EC 2.3.2.31]
  arih1l (137030679): (RefSeq) E3 ubiquitin-protein ligase arih1l [K11968; EC 2.3.2.31]
  nlrx1 (137004534): NLR family member X1 isoform X1 [K12653]
  zgc:136908 (137031711): (RefSeq) transitional endoplasmic reticulum ATPase [K13525]
  vcp (137034133): (RefSeq) transitional endoplasmic reticulum ATPase [K13525]
  sqstm1 (137019265): sequestosome-1 [K14381]
  bnip4 (137006533): BCL2 interacting protein 4 [K15464]
  bnip3 (137008270): BCL2/adenovirus E1B 19 kDa protein-interacting protein 3 [K15464]
  zgc:73226 (137034072): BCL2/adenovirus E1B 19 kDa protein-interacting protein 3 [K15464]
  bnip3la (137026820): (RefSeq) BCL2 interacting protein 3 like a [K15465]
  bnip3lb (137028820): (RefSeq) BCL2 interacting protein 3 like b [K15465]
  bcl2l13 (137023366): Bcl-2-like protein 13 [K15485]
  tfeb (137021575): transcription factor EB isoform X1 [K15590]
  pgam5 (137033832): serine/threonine-protein phosphatase PGAM5, mitochondrial isoform X1 [K15637; EC 3.1.3.16]
  mul2 (137002773): (RefSeq) mitochondrial ubiquitin ligase activator of nfkb 1-A isoform X1 [K15688; EC 2.3.2.27]
  mul3 (137003318): (RefSeq) mitochondrial ubiquitin ligase activator of nfkb 1-A [K15688; EC 2.3.2.27]
  mul1 (137009351): (RefSeq) mitochondrial ubiquitin ligase activator of NFKB 1 [K15688; EC 2.3.2.27]
  opa1 (137010972): (RefSeq) dynamin-like GTPase OPA1, mitochondrial isoform X1 [K17079; EC 3.6.5.5]
  phb2a (137002575): (RefSeq) prohibitin-2a [K17081]
  phb2b (137010781): (RefSeq) prohibitin-2b isoform X1 [K17081]
  e2f1 (137009348): transcription factor E2F1 [K17454]
  tomm70 (137011313): (RefSeq) mitochondrial import receptor subunit TOM70 [K17768]
  tomm20a (137019920): (RefSeq) translocase of outer mitochondrial membrane 20 [K17770]
  tomm20b (137021330): (RefSeq) mitochondrial import receptor subunit TOM20 homolog B [K17770]
  tomm7 (137002102): (RefSeq) mitochondrial import receptor subunit TOM7 homolog [K17771]
  mtx2 (137011293): (RefSeq) metaxin-2 [K17776]
  mtx3 (137034904): (RefSeq) metaxin-3 isoform X1 [K17776]
  mtx1a (137036341): (RefSeq) metaxin-1a [K17776]
  mtx1b (137037938): (RefSeq) metaxin-1b [K17776]
  atg9a (137011362): autophagy-related protein 9A isoform X1 [K17907]
  atg9b (137013453): autophagy-related protein 9B [K17907]
  fis1 (137030255): (RefSeq) mitochondrial fission 1 protein [K17969]
  137033686: mitochondrial fission 1 protein-like isoform X1 [K17969]
  ambra1b (137014611): activating molecule in BECN1-regulated autophagy protein 1B [K17985]
  ambra1a (137031308): activating molecule in BECN1-regulated autophagy protein 1A isoform X1 [K17985]
  137011734: FUN14 domain-containing protein 1-like [K17986]
  fundc1 (137035970): (RefSeq) FUN14 domain-containing protein 1 [K17986]
  nbr1a (137008264): NBR1 autophagy cargo receptor a [K17987]
  nbr1b (137017637): next to BRCA1 gene 1 protein isoform X1 [K17987]
  tbc1d17 (137017557): TBC1 domain family member 17 [K19945]
  optn (137024270): optineurin [K19946]
  rabgef1l (137004484): Rab5 GDP/GTP exchange factor [K20131]
  rabgef1 (137028686): Rab5 GDP/GTP exchange factor [K20131]
  si:dkey-238d18.4 (137004651): TBC1 domain family member 15 [K20168]
  tbc1d15 (137023322): TBC1 domain family member 15 [K20168]
  mon1a (137021007): vacuolar fusion protein MON1 [K20195]
  mon1bb (137021069): vacuolar fusion protein MON1 [K20195]
  mon1ba (137026872): vacuolar fusion protein MON1 [K20195]
  137024674: ubiquitin carboxyl-terminal hydrolase 15-like isoform X1 [K21343; EC 3.4.19.12]
  137025119: ubiquitin carboxyl-terminal hydrolase 15-like [K21343; EC 3.4.19.12]
  tax1bp1b (137031301): tax1-binding protein 1 homolog B isoform X1 [K21347]
  tax1bp1a (137037302): tax1-binding protein 1 homolog A [K21347]
  calcoco2 (137007979): calcium-binding and coiled-coil domain-containing protein 2 [K21348]
  mfn1a (137003414): (RefSeq) LOW QUALITY PROTEIN: mitofusin-1 [K21356; EC 3.6.5.-]
  mfn1b (137021372): (RefSeq) mitofusin-1b [K21356; EC 3.6.5.-]
  ulk1b (137012583): serine/threonine-protein kinase ULK1 isoform X1 [K21357; EC 2.7.11.1]
  ulk1a (137027191): serine/threonine-protein kinase ULK1a [K21357; EC 2.7.11.1]
  ccz1 (137008078): vacuolar fusion protein CCZ1, animal type [K27045]
